Chorismate biosynthesis in Bradyrhizobium forestalis

Class: Metabolic intermediate biosynthesis. Proteins placed by automatic annotation (unreviewed entries).

Sub-pathway: chorismate from D-erythrose 4-phosphate and phosphoenolpyruvate
Step 1 of 7: 3-deoxy-7-phosphoheptulonate synthase (EC 2.5.1.54). Genes: CVM73_24005 (A0A2M8R4E5)
  D-erythrose 4-phosphate + phosphoenolpyruvate + H2O = 7-phospho-2-dehydro-3-deoxy-D-arabino-heptonate + phosphate [RHEA:14717]
Step 2 of 7: 3-dehydroquinate synthase (EC 4.2.3.4). Genes: aroB (CVM73_31685, A0A2M8R0H0)
  7-phospho-2-dehydro-3-deoxy-D-arabino-heptonate = 3-dehydroquinate + phosphate [RHEA:21968]
Step 3 of 7: 3-dehydroquinate dehydratase (EC 4.2.1.10). Genes: aroQ (CVM73_28970, A0A2M8R214), aroQ (CVM73_24450, A0A2M8R4Q0), aroQ (CVM73_13855, A0A2M8RAI0)
  3-dehydroquinate = 3-dehydroshikimate + H2O [RHEA:21096]
Step 4 of 7: shikimate dehydrogenase (NADP(+)) (EC 1.1.1.25). Genes: aroE (CVM73_35975, A0A2M8QY88), aroE (CVM73_29000, A0A2M8R222), aroE (CVM73_28995, A0A2M8R229), aroE (CVM73_25770, A0A2M8R3E5)
  shikimate + NADP(+) = 3-dehydroshikimate + NADPH + H(+) [RHEA:17737]
Step 5 of 7: shikimate kinase (EC 2.7.1.71). Genes: aroK (CVM73_31680, A0A2M8R0F2), aroK (CVM73_25850, A0A2M8R3K1)
  shikimate + ATP = 3-phosphoshikimate + ADP + H(+) [RHEA:13121]
Step 6 of 7: 3-phosphoshikimate 1-carboxyvinyltransferase (EC 2.5.1.19). Genes: aroA (CVM73_29165, A0A2M8R1P9)
  3-phosphoshikimate + phosphoenolpyruvate = 5-O-(1-carboxyvinyl)-3-phosphoshikimate + phosphate [RHEA:21256]
Step 7 of 7: chorismate synthase (EC 4.2.3.5). Genes: aroC (CVM73_22495, A0A2M8R5N5)
  5-O-(1-carboxyvinyl)-3-phosphoshikimate = chorismate + phosphate [RHEA:21020]
